Pyridoxine 5'-phosphate biosynthesis in Agelaius phoeniceus

Class: Cofactor biosynthesis. Proteins placed by automatic annotation (unreviewed entries).

Sub-pathway: pyridoxine 5'-phosphate from D-erythrose 4-phosphate
Step 3 of 5: phosphoserine transaminase (EC 2.6.1.52). Genes: Psat1 (AGEPHO_R06657, A0A7K7JHR3)
  O-phospho-L-serine + 2-oxoglutarate = 3-phosphooxypyruvate + L-glutamate [RHEA:14329]
